MapMan bin: Phytohormone action > auxin > biosynthesis > indole-3-acetamide (IAM) pathway > indole-3-acetamide hydrolase
Species: Hordeum vulgare
Database: MapMan bin assignment (PLAZA 5.0)
Identifier: 11.2.1.2.1
Parent bin: Phytohormone action > auxin > biosynthesis > indole-3-acetamide (IAM) pathway

Genes assigned to this bin (1):
- Horvu_MOREX_2H01G794400
